UDP-alpha-D-glucuronate biosynthesis in Bacteroides coprosuis DSM 18011

Class: Nucleotide-sugar biosynthesis. Proteins placed by automatic annotation (unreviewed entries).

Sub-pathway: UDP-alpha-D-glucuronate from UDP-alpha-D-glucose
Step 1 of 1: UDP-glucose 6-dehydrogenase (EC 1.1.1.22). Genes: Bcop_1022 (F3ZT66)
  UDP-alpha-D-glucose + 2 NAD(+) + H2O = UDP-alpha-D-glucuronate + 2 NADH + 3 H(+) [RHEA:23596]
